Adenosylcobalamin biosynthesis in Odoribacter laneus YIT 12061

Class: Cofactor biosynthesis. Proteins placed by automatic annotation (unreviewed entries).

Sub-pathway: cob(II)yrinate a,c-diamide from sirohydrochlorin (anaerobic route)
Step 6 of 10: cobalt-precorrin-5B (C(1))-methyltransferase (EC 2.1.1.195). Genes: cbiD (HMPREF9449_01534, H1DGZ8)
  Co-precorrin-5B + S-adenosyl-L-methionine = Co-precorrin-6A + S-adenosyl-L-homocysteine [RHEA:26285]
Step 10 of 10: cobyrinate a,c-diamide synthase (glutamine-hydrolyzing) (EC 6.3.5.11). Genes: cbiA (HMPREF9449_01545, H1DH09)
  cob(II)yrinate + 2 L-glutamine + 2 ATP + 2 H2O = cob(II)yrinate a,c diamide + 2 L-glutamate + 2 ADP + 2 phosphate + 2 H(+) [RHEA:26289]

Sub-pathway: adenosylcobalamin from cob(II)yrinate a,c-diamide
Step 2 of 7: corrinoid adenosyltransferase (EC 2.5.1.17). Genes: HMPREF9449_01547 (H1DH11)
  2 cob(II)yrinate a,c diamide + reduced [electron-transfer flavoprotein] + 2 ATP = 2 adenosylcob(III)yrinate a,c-diamide + 2 triphosphate + oxidized [electron-transfer flavoprotein] + 3 H(+) [RHEA:11528]
  2 cob(II)alamin + reduced [electron-transfer flavoprotein] + 2 ATP = 2 adenosylcob(III)alamin + 2 triphosphate + oxidized [electron-transfer flavoprotein] + 3 H(+) [RHEA:28671]
Step 2 of 7: corrinoid adenosyltransferase (EC 2.5.1.17). Genes: HMPREF9449_01615 (H1DH79)
  2 cob(II)alamin + reduced [electron-transfer flavoprotein] + 2 ATP = 2 adenosylcob(III)alamin + 2 triphosphate + oxidized [electron-transfer flavoprotein] + 3 H(+) [RHEA:28671]
  2 cob(II)yrinate a,c diamide + reduced [electron-transfer flavoprotein] + 2 ATP = 2 adenosylcob(III)yrinate a,c-diamide + 2 triphosphate + oxidized [electron-transfer flavoprotein] + 3 H(+) [RHEA:11528]
Step 5 of 7: adenosylcobinamide-phosphate guanylyltransferase (EC 2.7.7.62); adenosylcobinamide kinase (EC 2.7.1.156). Genes: HMPREF9449_02719 (H1DKD3)
  adenosylcob(III)inamide phosphate + GTP + H(+) = adenosylcob(III)inamide-GDP + diphosphate [RHEA:22712]
  adenosylcob(III)inamide + ATP = adenosylcob(III)inamide phosphate + ADP + H(+) [RHEA:15769]
  adenosylcob(III)inamide + GTP = adenosylcob(III)inamide phosphate + GDP + H(+) [RHEA:15765]
Step 7 of 7: adenosylcobinamide-GDP ribazoletransferase (EC 2.7.8.26). Genes: cobS (HMPREF9449_02721, H1DKD5)
  alpha-ribazole + adenosylcob(III)inamide-GDP = adenosylcob(III)alamin + GMP + H(+) [RHEA:16049]
  alpha-ribazole 5'-phosphate + adenosylcob(III)inamide-GDP = adenosylcob(III)alamin 5'-phosphate + GMP + H(+) [RHEA:23560]

Not placed at a step:
Other members. Genes: HMPREF9449_01529 (H1DGZ3), HMPREF9449_01535 (H1DGZ9), HMPREF9449_01536 (H1DH00), HMPREF9449_01538 (H1DH02), cobQ (HMPREF9449_01546, H1DH10), cobD (HMPREF9449_02716, H1DKD0)
